A KEGG organism pathway
Organism: Poecilia mexicana (shortfin molly) (Eukaryotes > Animals > Fishes > other Teleostei)
Genes are placed on KEGG's reference pathway by orthology. The organism may not use every step.

## Interactions and regulation (reference wiring, genes placed by orthology)
- Key: -> activation, -| inhibition, => induced expression, =| repressed expression, --- binding, -+- dissociation, ..> indirect effect, -/- lost interaction, ... state change.
- egfra/106903456 [EGFR] -> shc1
- shc1 -> sos2/106912797 [SOS]
- sos2/106912797 [SOS] -> kras/106931194 [KRAS]
- kras/106931194 [KRAS] -> 106907580 [BRAF]
- 106907580 [BRAF] phosphorylates map2k1
- map2k1 phosphorylates mapk3/mapk1
- mapk3/mapk1 -| cicb/cica; tle2a group (tle2a, tle2b, tle3a, tle1, tle3b, 106925934 [GRO]); etv6/etv7 (phosphorylation)
- mapk3/mapk1 phosphorylates ets1
- ets1 => prox3/prox1a/106904869 [PROX1]
- tle2a group =| nr2e1
- cicb/cica =| nr2e1
- etv6/etv7 =| prox3/prox1a/106904869 [PROX1]
- rasa1a -| kras/106931194 [KRAS]
- ptpn11a/ptpn11b -> grb2b
- grb2b -> sos2/106912797 [SOS]
- spry2 -| grb2b
- spry2 -> rasa3
- rasa3 -| kras/106931194 [KRAS]
- ppp2cab/106904529 [PPP2C]/106925647 [PPP2C] dephosphorylates ksr2 and 106907580 [BRAF]
- 106922183 [CNKSR2] -> 106907580 [BRAF]
- 106922183 [CNKSR2] --- samd10a/106929722 [SAMD10_12]
- ipo7 -> mapk3/mapk1
- xpo1b/xpo1a -| etv6/etv7
- siah1 --- tbl1xr1a/tbl1x/tbl1xr1b
- siah1 -> ube2d1 group (ube2d1, ube2d4, ube2d2, ube2d2l, 106919162 [UBE2D])
- frk phosphorylates dok2
- src phosphorylates dok2
- tec phosphorylates dok2
- rreb1a -| jun/june/106919032 [JUN]
- jun/june/106919032 [JUN] => bmp4; pfn1/pfn2b/106918804 [PFN]; dusp10
- dusp10 -| mapk8a group (mapk8a, mapk10, mapk9, mapk8b) (dephosphorylation)
- mapk8a group phosphorylates jun/june/106919032 [JUN]
- mapk8a group -| etv6/etv7 (phosphorylation)
- etv6/etv7 =| bmp4; pfn1/pfn2b/106918804 [PFN]; dusp10
- rac1b group (rac1b, 106925835 [RAC1], 106925836 [RAC1], 106925837 [RAC1], 106925839 [RAC1]) -> tnika/tnikb; map3k9
- tnika/tnikb phosphorylates map3k9 and 106921645 [MAP3K7]
- tnika/tnikb --- traf6
- traf6 --- 106921645 [MAP3K7]
- 106921645 [MAP3K7] phosphorylates map2k7 and map2k4b/map2k4a
- map2k4b/map2k4a phosphorylates mapk8a group
- map2k7 phosphorylates mapk8a group
- map3k9 phosphorylates map2k7
- ppm1bb/ppm1ba -| map3k9; 106921645 [MAP3K7] (dephosphorylation)
- strn3 group (strn3, strn, strn4, 106922977 [STRN1_3_4]) --- mapk8a group; map2k7; jun/june/106919032 [JUN]
- cyld2 group (cyld2, cyld, cyldl, cyld3) -> traf6
- tab2 --- traf6; 106921645 [MAP3K7]
- bmp4 -> bmpr1bb/bmpr1ba
- bmpr1bb/bmpr1ba ..> mapk12a group (mapk12a, mapk13, mapk14b, mapk12b, mapk11, mapk14a, 106915443 [P38])
- mapk12a group phosphorylates atf2 and mef2aa
- mapk12a group => tbx2b/106914849 [TBX2] (indirect effect)
- atf2 => duox
- mef2aa => sod2

## Genes
- ets1 (106905184): protein C-ets-1 isoform X1 [K02678]
- 106912797: son of sevenless [K03099]
- sos2 (106922076): son of sevenless homolog 2 isoform X1 [K03099]
- traf6 (106907132): TNF receptor-associated factor 6 [K03175; EC 2.3.2.27]
- etv6 (106922719): transcription factor ETV6 isoform X1 [K03211]
- etv7 (106925513): transcription factor ETV7-like isoform X1 [K03211]
- rasa1a (106932979): ras GTPase-activating protein 1 isoform X1 [K04352]
- 106903456: melanoma receptor tyrosine-protein kinase [K04361; EC 2.7.10.1]
- egfra (106924542): epidermal growth factor receptor [K04361; EC 2.7.10.1]
- grb2b (106933452): growth factor receptor-bound protein 2 [K04364]
- 106907580: serine/threonine-protein kinase B-raf-like [K04365; EC 2.7.11.1]
- map2k1 (106924888): dual specificity mitogen-activated protein kinase kinase 1 [K04368; EC 2.7.12.2]
- mapk3 (106906981): mitogen-activated protein kinase 1-like [K04371; EC 2.7.11.24]
- mapk1 (106919524): mitogen-activated protein kinase 1 [K04371; EC 2.7.11.24]
- 106904529: serine/threonine-protein phosphatase 2A catalytic subunit beta isoform [K04382; EC 3.1.3.16]
- ppp2cab (106916701): serine/threonine-protein phosphatase 2A catalytic subunit alpha isoform [K04382; EC 3.1.3.16]
- 106925647: serine/threonine-protein phosphatase 2A catalytic subunit beta isoform-like [K04382; EC 3.1.3.16]
- 106925835: Ras-related C3 botulinum toxin substrate 1 [K04392]
- 106925836: Ras-related C3 botulinum toxin substrate 1 [K04392]
- 106925837: Ras-related C3 botulinum toxin substrate 1 [K04392]
- 106925839: Ras-related C3 botulinum toxin substrate 1 [K04392]
- rac1b (106928254): Ras-related C3 botulinum toxin substrate 1 [K04392]
- tab2 (106904317): TGF-beta-activated kinase 1 and MAP3K7-binding protein 2 isoform X1 [K04404]
- map3k9 (106906283): mitogen-activated protein kinase kinase kinase 9-like isoform X1 [K04417; EC 2.7.11.25]
- 106923310: mitogen-activated protein kinase kinase kinase 5-like [K04426; EC 2.7.11.25]
- map3k5 (106926889): mitogen-activated protein kinase kinase kinase 5 [K04426; EC 2.7.11.25]
- 106921645: mitogen-activated protein kinase kinase kinase 7-like isoform X1 [K04427; EC 2.7.11.25]
- map3k4 (106915515): mitogen-activated protein kinase kinase kinase 4 isoform X1 [K04428; EC 2.7.11.25]
- map2k4b (106924851): dual specificity mitogen-activated protein kinase kinase 4-like isoform X1 [K04430; EC 2.7.12.2]
- map2k4a (106927114): dual specificity mitogen-activated protein kinase kinase 4 isoform X1 [K04430; EC 2.7.12.2]
- map2k7 (106917328): dual specificity mitogen-activated protein kinase kinase 7 isoform X1 [K04431; EC 2.7.12.2]
- mapk8a (106915127): mitogen-activated protein kinase 8-like isoform X1 [K04440; EC 2.7.11.24]
- mapk10 (106917997): mitogen-activated protein kinase 10 isoform X1 [K04440; EC 2.7.11.24]
- mapk9 (106920878): mitogen-activated protein kinase 9-like isoform X1 [K04440; EC 2.7.11.24]
- mapk8b (106924329): mitogen-activated protein kinase 8 isoform X1 [K04440; EC 2.7.11.24]
- mapk12a (106903247): mitogen-activated protein kinase 12-like [K04441; EC 2.7.11.24]
- mapk13 (106907848): mitogen-activated protein kinase 13-like [K04441; EC 2.7.11.24]
- 106915443: mitogen-activated protein kinase 14A-like [K04441; EC 2.7.11.24]
- mapk14b (106917396): mitogen-activated protein kinase 14A isoform X1 [K04441; EC 2.7.11.24]
- mapk12b (106922726): mitogen-activated protein kinase 12-like isoform X1 [K04441; EC 2.7.11.24]
- mapk11 (106922728): mitogen-activated protein kinase 11-like [K04441; EC 2.7.11.24]
- mapk14a (106931374): mitogen-activated protein kinase 14A-like [K04441; EC 2.7.11.24]
- 106919032: transcription factor AP-1-like [K04448]
- jun (106920852): transcription factor AP-1 [K04448]
- june (106924591): transcription factor jun-D-like [K04448]
- atf2 (106924454): cyclic AMP-dependent transcription factor ATF-2 isoform X1 [K04450]
- ppm1bb (106904324): protein phosphatase 1B-like isoform X1 [K04461; EC 3.1.3.16]
- ppm1ba (106909452): protein phosphatase 1B isoform X1 [K04461; EC 3.1.3.16]
- tle2a (106918346): groucho [K04497]
- tle2b (106918347): groucho [K04497]
- tle3a (106921839): groucho [K04497]
- tle1 (106923105): transducin-like enhancer protein 1 isoform X1 [K04497]
- 106925934: groucho [K04497]
- tle3b (106929156): groucho [K04497]
- siah1 (106907887): E3 ubiquitin-protein ligase SIAH1 isoform X1 [K04506; EC 2.3.2.27]
- tbl1xr1a (106908353): F-box-like/WD repeat-containing protein TBL1XR1 [K04508]
- tbl1x (106919847): F-box-like/WD repeat-containing protein TBL1X isoform X1 [K04508]
- tbl1xr1b (106920604): F-box-like/WD repeat-containing protein TBL1XR1 [K04508]
- sod2 (106906518): superoxide dismutase [Mn], mitochondrial [K04564; EC 1.15.1.1]
- bmp4 (106906536): bone morphogenetic protein 4 [K04662]
- src (106927666): proto-oncogene tyrosine-protein kinase Src-like isoform X1 [K05704; EC 2.7.10.2]
- src (106929012): proto-oncogene tyrosine-protein kinase Src isoform X1 [K05704; EC 2.7.10.2]
- pfn1 (106904645): profilin-1 [K05759]
- 106918804: profilin-2-like isoform X1 [K05759]
- pfn2b (106932549): profilin-2-like isoform X1 [K05759]
- shc1 (106916259): SHC-transforming protein 1 isoform X1 [K06279]
- ube2d1 (106914054): ubiquitin-conjugating enzyme E2 D1 [K06689; EC 2.3.2.23]
- ube2d4 (106915872): ubiquitin-conjugating enzyme E2 D4 isoform X1 [K06689; EC 2.3.2.23]
- 106919162: ubiquitin-conjugating enzyme E2 D2-like isoform X1 [K06689; EC 2.3.2.23]
- ube2d2 (106921448): ubiquitin-conjugating enzyme E2 D2 [K06689; EC 2.3.2.23]
- ube2d2l (106922890): ubiquitin-conjugating enzyme E2 D3 [K06689; EC 2.3.2.23]
- ptpn11a (106908907): tyrosine-protein phosphatase non-receptor type 11 isoform X1 [K07293; EC 3.1.3.48]
- ptpn11b (106932994): tyrosine-protein phosphatase non-receptor type 11-like [K07293; EC 3.1.3.48]
- tec (106932810): tyrosine-protein kinase Tec [K07364; EC 2.7.10.2]
- kras (106916041): GTPase KRas isoform X1 [K07827]
- 106931194: GTPase KRas [K07827]
- nr2e1 (106921911): nuclear receptor subfamily 2 group E member 1 [K08545]
- cyld2 (106906264): ubiquitin carboxyl-terminal hydrolase CYLD-like [K08601; EC 3.4.19.12]
- cyld (106914041): ubiquitin carboxyl-terminal hydrolase CYLD isoform X1 [K08601; EC 3.4.19.12]
- cyldl (106919113): ubiquitin carboxyl-terminal hydrolase CYLD-like [K08601; EC 3.4.19.12]
- cyld3 (106925213): ubiquitin carboxyl-terminal hydrolase CYLD-like isoform X1 [K08601; EC 3.4.19.12]
- tnika (106932770): TRAF2 and NCK-interacting protein kinase-like [K08840; EC 2.7.11.1]
- tnikb (106932866): TRAF2 and NCK-interacting protein kinase-like [K08840; EC 2.7.11.1]
- frk (106921497): tyrosine-protein kinase FRK [K08892; EC 2.7.10.2]
- mef2aa (106915624): myocyte-specific enhancer factor 2A isoform X1 [K09260]
- 106914849: T-box transcription factor TBX3-like isoform X1 [K10176]
- tbx2b (106932623): T-box transcription factor TBX2 isoform X1 [K10176]
- rasa3 (106930423): Ras GTPase-activating protein 3 [K12380]
- duox (106919349): dual oxidase 1-like [K13411; EC 1.6.3.1, 1.11.1.-]
- bmpr1bb (106905033): bone morphogenetic protein receptor type-1B-like [K13578; EC 2.7.11.30]
- bmpr1ba (106916788): bone morphogenetic protein receptor type-1B-like [K13578; EC 2.7.11.30]
- xpo1b (106930301): exportin-1 isoform X1 [K14290]
- xpo1a (106933631): exportin-1-like [K14290]
- spry2 (106920633): protein sprouty homolog 2 [K17383]
- 106922183: connector enhancer of kinase suppressor of ras 2-like isoform X1 [K17536]
- strn3 (106903469): striatin 1/3/4 [K17608]
- strn (106914892): striatin 1/3/4 [K17608]
- 106922977: striatin 1/3/4 [K17608]
- strn4 (106934069): striatin 1/3/4 [K17608]
- ksr2 (106919444): kinase suppressor of Ras 2 isoform X1 [K18529; EC 2.7.11.1]
- rreb1a (106916018): ras-responsive element-binding protein 1 [K20210]
- 106904869: prospero homeobox protein 1-like [K20211]
- prox3 (106929283): prospero homeobox protein 1-like [K20211]
- prox1a (106933552): prospero homeobox protein 1 [K20211]
- dusp10 (106932534): dual specificity protein phosphatase 10 [K20216; EC 3.1.3.16, 3.1.3.48]
- ipo7 (106908967): importin-7 [K20223]
- cicb (106904903): protein capicua homolog isoform X1 [K20225]
- cica (106925924): protein capicua homolog isoform X1 [K20225]
- dok2 (106932571): docking protein 2 [K20234]
- samd10a (106915910): sterile alpha motif domain-containing protein 10-like [K28209]
- 106929722: sterile alpha motif domain-containing protein 12-like isoform X1 [K28209]

Name of this pathway: MAPK signaling pathway - fly - Poecilia mexicana (shortfin molly)
KEGG pathway pmei04013
Class: Environmental Information Processing > Signal transduction

The mitogen-activated protein kinase (MAPK) signaling cascades that are highly conserved from yeast to mammals use protein phosphorylation to convey signals intracellularly, and play a crucial role in mitosis, apoptosis, motility and metabolism. In fruit fly, three major classes of MAPK pathways have been distinguished with little or no redundancy, including extracellular signal-regulated kinase (ERK) / Rolled, c-Jun N-terminal kinase (JNK) / Bsk, and p38 kinase. Signals from growth factors or mitogens are dominantly transduced by the ERK pathway, whereas the JNK and p38 pathways are activated mostly by environmental stresses. The MAPK signaling cascades are typically linked to regulation of gene expression, because transcription factors are often the targets of regulatory phosphorylation events.
